Organism: Rhizorhabdus dicambivorans Ndbn-20, genome GCF_002355275.1 (Alphaproteobacteria); 8 of 16 orthologous groups of one pathway present.

- RpoA, DNA-directed RNA polymerase, alpha subunit/40 kD subunit (COG0202): CMV14_RS08110 (WP_066966315.1, 353 aa)
- RpoB, DNA-directed RNA polymerase, beta subunit/140 kD subunit (COG0085): CMV14_RS04490 (WP_066959389.1, 1454 aa)
- RpoC, DNA-directed RNA polymerase, beta' subunit/160 kD subunit (COG0086): CMV14_RS04485 (WP_066959391.1, 1423 aa)
- RpoD, DNA-directed RNA polymerase, sigma subunit (sigma70/sigma32) (COG0568): CMV14_RS11295 (WP_066958993.1, 301 aa), CMV14_RS13585 (WP_066963364.1, 675 aa)
- RpoE, DNA-directed RNA polymerase specialized sigma subunit, sigma24 family (COG1595): CMV14_RS03130 (WP_083216064.1, 190 aa), CMV14_RS04715 (WP_066968621.1, 177 aa), CMV14_RS07350 (WP_083216032.1, 284 aa), CMV14_RS07505 (WP_192876312.1, 132 aa), CMV14_RS07510 (WP_096367693.1, 43 aa), CMV14_RS08760 (WP_139114811.1, 184 aa), CMV14_RS09565 (WP_066967079.1, 286 aa), CMV14_RS10720 (WP_066958897.1, 198 aa), CMV14_RS12530 (WP_066959347.1, 190 aa), CMV14_RS15070 (WP_066962970.1, 178 aa), CMV14_RS20400 (WP_066966979.1, 170 aa), CMV14_RS21045 (WP_066961689.1, 175 aa), CMV14_RS21310 (WP_066965828.1, 264 aa), CMV14_RS21315 (WP_066965831.1, 210 aa), CMV14_RS22550 (WP_066966753.1, 200 aa), CMV14_RS22575 (WP_066966764.1, 174 aa), CMV14_RS22690 (WP_176489027.1, 177 aa), CMV14_RS22810 (WP_066963771.1, 163 aa), CMV14_RS24395 (WP_007683367.1, 188 aa), CMV14_RS25120 (WP_046765847.1, 188 aa)
- RpoN, DNA-directed RNA polymerase specialized sigma subunit, sigma54 homolog (COG1508): CMV14_RS02370 (WP_066960311.1, 511 aa)
- RpoZ, DNA-directed RNA polymerase, subunit K/omega (COG1758): CMV14_RS04675 (WP_066968636.1, 113 aa)
- FliA, DNA-directed RNA polymerase specialized sigma subunit (COG1191): CMV14_RS08530 (WP_238147287.1, 214 aa)
Not found in this genome: RpoE (COG3343), RpoEps (COG5503), RpoF (COG1460), RPB5 (COG2012), RPB7 (COG1095), RPB9 (COG1594), RPB11 (COG1761), RPC10 (COG1996)

Pathway or system: RNA polymerase.
